EMBL GEMs Micromonospora rifamycinica DSM 44983: Polyprenyl Metabolism
Organism: Micromonospora rifamycinica DSM 44983
4 reactions and 1 gene.
The model file names no subsystems; reactions are grouped by the subsystem or pathway that their identifiers have in BiGG, VMH, KEGG or MetaCyc, so a group may be only a fragment of its pathway.

- Farnesyl diphosphate + 7 Isopentenyl diphosphate → 7 Diphosphate + (E,E,E,E,E,E,E,Z,Z) Decaprenyl diphosphate in the cytosol. DCPDPS, no gene assigned.
- Isopentenyl diphosphate + (E,E,E,E,E,E,E,Z,Z) Decaprenyl diphosphate → Diphosphate + Undecaprenyl diphosphate in the cytosol. UDPDPS2, encoded by WP_067307933.1.
- Farnesyl diphosphate + 7 Isopentenyl diphosphate → 7 Diphosphate + All trans Decaprenyl diphosphate in the cytosol. Decaprenyl synthase (EC 2.5.1.91), no gene assigned.
- Isopentenyl diphosphate + All trans Decaprenyl diphosphate → Diphosphate + Undecaprenyl diphosphate in the cytosol. Undecaprenyl-diphosphate synthase, encoded by WP_067307933.1.